# Aqcoe3G040500 targets

Organism: Aquilegia coerulea
Source: PlantRegMap
Method: promoter scan with the factor's binding motif, no further support

Genes with the motif in their promoter (857):
Aqcoe0011s0001, Aqcoe0016s0003, Aqcoe0017s0005, Aqcoe0018s0009, Aqcoe0041s0004, Aqcoe0079s0002, Aqcoe0083s0001, Aqcoe0088s0003, Aqcoe0370s0001, Aqcoe1062s0001, Aqcoe1146s0001, Aqcoe1G000400, Aqcoe1G001400, Aqcoe1G002000, Aqcoe1G002300, Aqcoe1G002500, Aqcoe1G003100, Aqcoe1G013500, Aqcoe1G016500, Aqcoe1G016600, Aqcoe1G025700, Aqcoe1G025800, Aqcoe1G028100, Aqcoe1G029000, Aqcoe1G036200,
Aqcoe1G038400, Aqcoe1G039100, Aqcoe1G049600, Aqcoe1G055300, Aqcoe1G058200, Aqcoe1G058300, Aqcoe1G058800, Aqcoe1G064100, Aqcoe1G070600, Aqcoe1G072600, Aqcoe1G080200, Aqcoe1G080800, Aqcoe1G081200, Aqcoe1G081700, Aqcoe1G088900, Aqcoe1G091400, Aqcoe1G091600, Aqcoe1G094700, Aqcoe1G103900, Aqcoe1G109000, Aqcoe1G109100, Aqcoe1G113400, Aqcoe1G117200, Aqcoe1G130100, Aqcoe1G138300,
Aqcoe1G138400, Aqcoe1G142600, Aqcoe1G155300, Aqcoe1G156100, Aqcoe1G156200, Aqcoe1G160000, Aqcoe1G161200, Aqcoe1G161300, Aqcoe1G175200, Aqcoe1G176100, Aqcoe1G177200, Aqcoe1G183000, Aqcoe1G184500, Aqcoe1G184700, Aqcoe1G187300, Aqcoe1G195000, Aqcoe1G196200, Aqcoe1G198300, Aqcoe1G203500, Aqcoe1G203600, Aqcoe1G205200, Aqcoe1G205300, Aqcoe1G205400, Aqcoe1G215500, Aqcoe1G222200,
Aqcoe1G226300, Aqcoe1G232800, Aqcoe1G232900, Aqcoe1G234200, Aqcoe1G236900, Aqcoe1G250800, Aqcoe1G251700, Aqcoe1G254200, Aqcoe1G260000, Aqcoe1G268000, Aqcoe1G273600, Aqcoe1G275200, Aqcoe1G279900, Aqcoe1G282400, Aqcoe1G287700, Aqcoe1G288000, Aqcoe1G291500, Aqcoe1G292400, Aqcoe1G294100, Aqcoe1G294300, Aqcoe1G294700, Aqcoe1G296100, Aqcoe1G296400, Aqcoe1G298600, Aqcoe1G299600,
Aqcoe1G301600, Aqcoe1G307100, Aqcoe1G309000, Aqcoe1G320500, Aqcoe1G323500, Aqcoe1G328300, Aqcoe1G333300, Aqcoe1G342200, Aqcoe1G345900, Aqcoe1G346900, Aqcoe1G348300, Aqcoe1G351300, Aqcoe1G357000, Aqcoe1G370600, Aqcoe1G372100, Aqcoe1G373400, Aqcoe1G376500, Aqcoe1G381500, Aqcoe1G383900, Aqcoe1G384300, Aqcoe1G388300, Aqcoe1G394500, Aqcoe1G394600, Aqcoe1G401500, Aqcoe1G406800,
Aqcoe1G416000, Aqcoe1G416100, Aqcoe1G428400, Aqcoe1G429200, Aqcoe1G435100, Aqcoe1G436300, Aqcoe1G437300, Aqcoe1G440100, Aqcoe1G442600, Aqcoe1G452500, Aqcoe1G454100, Aqcoe1G460700, Aqcoe1G467000, Aqcoe1G472100, Aqcoe1G472200, Aqcoe1G473300, Aqcoe1G473600, Aqcoe1G474000, Aqcoe1G474300, Aqcoe1G478900, Aqcoe1G480700, Aqcoe1G480800, Aqcoe1G484900, Aqcoe1G486000, Aqcoe1G487400,
Aqcoe1G492700, Aqcoe1G494900, Aqcoe1G496300, Aqcoe1G496700, Aqcoe1G497800, Aqcoe1G498200, Aqcoe1G499100, Aqcoe1G503600, Aqcoe2G000700, Aqcoe2G004000, Aqcoe2G004200, Aqcoe2G010200, Aqcoe2G013600, Aqcoe2G015600, Aqcoe2G016200, Aqcoe2G031100, Aqcoe2G042300, Aqcoe2G046100, Aqcoe2G052200, Aqcoe2G053900, Aqcoe2G073500, Aqcoe2G076300, Aqcoe2G078400, Aqcoe2G088900, Aqcoe2G092900,
Aqcoe2G097100, Aqcoe2G098600, Aqcoe2G099800, Aqcoe2G099900, Aqcoe2G100400, Aqcoe2G102000, Aqcoe2G102100, Aqcoe2G113600, Aqcoe2G115500, Aqcoe2G115600, Aqcoe2G119800, Aqcoe2G120000, Aqcoe2G122900, Aqcoe2G123000, Aqcoe2G123200, Aqcoe2G130800, Aqcoe2G131900, Aqcoe2G136600, Aqcoe2G144600, Aqcoe2G153800, Aqcoe2G156500, Aqcoe2G157000, Aqcoe2G163500, Aqcoe2G166200, Aqcoe2G166500,
Aqcoe2G167500, Aqcoe2G175600, Aqcoe2G180400, Aqcoe2G184100, Aqcoe2G184500, Aqcoe2G184700, Aqcoe2G184900, Aqcoe2G185000, Aqcoe2G189900, Aqcoe2G192700, Aqcoe2G193000, Aqcoe2G195000, Aqcoe2G195800, Aqcoe2G196900, Aqcoe2G198300, Aqcoe2G200200, Aqcoe2G200400, Aqcoe2G201300, Aqcoe2G210100, Aqcoe2G214600, Aqcoe2G221600, Aqcoe2G224400, Aqcoe2G237900, Aqcoe2G238700, Aqcoe2G238800,
Aqcoe2G240500, Aqcoe2G240700, Aqcoe2G256700, Aqcoe2G268600, Aqcoe2G268900, Aqcoe2G274900, Aqcoe2G280500, Aqcoe2G290500, Aqcoe2G292300, Aqcoe2G293100, Aqcoe2G293300, Aqcoe2G293500, Aqcoe2G297400, Aqcoe2G297500, Aqcoe2G312900, Aqcoe2G317800, Aqcoe2G319500, Aqcoe2G320400, Aqcoe2G323800, Aqcoe2G324000, Aqcoe2G324100, Aqcoe2G337200, Aqcoe2G337800, Aqcoe2G339000, Aqcoe2G343600,
Aqcoe2G346900, Aqcoe2G350200, Aqcoe2G354000, Aqcoe2G355600, Aqcoe2G360700, Aqcoe2G361400, Aqcoe2G364900, Aqcoe2G367300, Aqcoe2G367400, Aqcoe2G373200, Aqcoe2G376900, Aqcoe2G381000, Aqcoe2G381800, Aqcoe2G390800, Aqcoe2G391700, Aqcoe2G391800, Aqcoe2G392700, Aqcoe2G393400, Aqcoe2G401700, Aqcoe2G401900, Aqcoe2G406000, Aqcoe2G407000, Aqcoe2G411000, Aqcoe2G411200, Aqcoe2G412900,
Aqcoe2G414300, Aqcoe2G415300, Aqcoe2G415400, Aqcoe2G415600, Aqcoe2G418700, Aqcoe2G421600, Aqcoe2G422000, Aqcoe2G438100, Aqcoe2G438800, Aqcoe3G002500, Aqcoe3G005500, Aqcoe3G009600, Aqcoe3G010000, Aqcoe3G010100, Aqcoe3G011100, Aqcoe3G012700, Aqcoe3G014200, Aqcoe3G020600, Aqcoe3G020700, Aqcoe3G024300, Aqcoe3G027300, Aqcoe3G035300, Aqcoe3G039500, Aqcoe3G043200, Aqcoe3G051200,
Aqcoe3G052400, Aqcoe3G061300, Aqcoe3G068000, Aqcoe3G079900, Aqcoe3G097000, Aqcoe3G098000, Aqcoe3G098300, Aqcoe3G098900, Aqcoe3G100900, Aqcoe3G101600, Aqcoe3G105400, Aqcoe3G107500, Aqcoe3G109400, Aqcoe3G112300, Aqcoe3G115100, Aqcoe3G120000, Aqcoe3G122600, Aqcoe3G123300, Aqcoe3G123900, Aqcoe3G135200, Aqcoe3G135400, Aqcoe3G144800, Aqcoe3G145900, Aqcoe3G159900, Aqcoe3G160300,
Aqcoe3G160400, Aqcoe3G165300, Aqcoe3G165700, Aqcoe3G165900, Aqcoe3G168500, Aqcoe3G173500, Aqcoe3G180800, Aqcoe3G181700, Aqcoe3G188100, Aqcoe3G188500, Aqcoe3G188900, Aqcoe3G192300, Aqcoe3G194500, Aqcoe3G194700, Aqcoe3G195300, Aqcoe3G197500, Aqcoe3G198600, Aqcoe3G201300, Aqcoe3G203700, Aqcoe3G206100, Aqcoe3G207000, Aqcoe3G207500, Aqcoe3G209000, Aqcoe3G209500, Aqcoe3G215600,
Aqcoe3G218200, Aqcoe3G222500, Aqcoe3G231300, Aqcoe3G233300, Aqcoe3G242300, Aqcoe3G243200, Aqcoe3G245800, Aqcoe3G255600, Aqcoe3G257600, Aqcoe3G260100, Aqcoe3G273600, Aqcoe3G277000, Aqcoe3G279300, Aqcoe3G280200, Aqcoe3G292500, Aqcoe3G293000, Aqcoe3G296700, Aqcoe3G299500, Aqcoe3G299600, Aqcoe3G306700, Aqcoe3G309000, Aqcoe3G310600, Aqcoe3G312700, Aqcoe3G314200, Aqcoe3G318000,
Aqcoe3G322000, Aqcoe3G322100, Aqcoe3G322500, Aqcoe3G327900, Aqcoe3G330000, Aqcoe3G334100, Aqcoe3G341800, Aqcoe3G345700, Aqcoe3G353100, Aqcoe3G356200, Aqcoe3G360400, Aqcoe3G362700, Aqcoe3G366800, Aqcoe3G368200, Aqcoe3G370600, Aqcoe3G382400, Aqcoe3G385900, Aqcoe3G394200, Aqcoe3G399800, Aqcoe3G400700, Aqcoe3G405200, Aqcoe3G406500, Aqcoe3G416000, Aqcoe3G419700, Aqcoe3G423400,
Aqcoe3G423700, Aqcoe3G429100, Aqcoe3G429200, Aqcoe3G437000, Aqcoe3G437500, Aqcoe3G442200, Aqcoe3G442900, Aqcoe4G000500, Aqcoe4G001100, Aqcoe4G001700, Aqcoe4G006700, Aqcoe4G007100, Aqcoe4G007700, Aqcoe4G009900, Aqcoe4G020000, Aqcoe4G021900, Aqcoe4G025300, Aqcoe4G029200, Aqcoe4G030000, Aqcoe4G038800, Aqcoe4G060600, Aqcoe4G063500, Aqcoe4G072600, Aqcoe4G084800, Aqcoe4G090000,
Aqcoe4G091900, Aqcoe4G097300, Aqcoe4G101000, Aqcoe4G107400, Aqcoe4G110500, Aqcoe4G116300, Aqcoe4G117500, Aqcoe4G125600, Aqcoe4G128300, Aqcoe4G128500, Aqcoe4G128700, Aqcoe4G138200, Aqcoe4G138700, Aqcoe4G139500, Aqcoe4G140600, Aqcoe4G150400, Aqcoe4G150700, Aqcoe4G154300, Aqcoe4G161600, Aqcoe4G169100, Aqcoe4G175300, Aqcoe4G178000, Aqcoe4G182300, Aqcoe4G183800, Aqcoe4G183900,
Aqcoe4G190400, Aqcoe4G194400, Aqcoe4G198800, Aqcoe4G200100, Aqcoe4G202100, Aqcoe4G208600, Aqcoe4G219000, Aqcoe4G219200, Aqcoe4G229100, Aqcoe4G230200, Aqcoe4G234500, Aqcoe4G235200, Aqcoe4G237800, Aqcoe4G238500, Aqcoe4G238900, Aqcoe4G239400, Aqcoe4G240800, Aqcoe4G240900, Aqcoe4G242800, Aqcoe4G242900, Aqcoe4G245200, Aqcoe4G258000, Aqcoe4G262700, Aqcoe4G263500, Aqcoe4G270000,
Aqcoe4G270800, Aqcoe4G310500, Aqcoe5G000700, Aqcoe5G000800, Aqcoe5G003600, Aqcoe5G005000, Aqcoe5G005100, Aqcoe5G007700, Aqcoe5G020100, Aqcoe5G020600, Aqcoe5G026300, Aqcoe5G029800, Aqcoe5G031800, Aqcoe5G032100, Aqcoe5G036800, Aqcoe5G038000, Aqcoe5G040100, Aqcoe5G044800, Aqcoe5G049400, Aqcoe5G050300, Aqcoe5G050600, Aqcoe5G050700, Aqcoe5G059200, Aqcoe5G059300, Aqcoe5G062100,
Aqcoe5G068400, Aqcoe5G068600, Aqcoe5G075800, Aqcoe5G076700, Aqcoe5G079700, Aqcoe5G083000, Aqcoe5G087900, Aqcoe5G088000, Aqcoe5G094000, Aqcoe5G105600, Aqcoe5G106300, Aqcoe5G107800, Aqcoe5G107900, Aqcoe5G111400, Aqcoe5G113500, Aqcoe5G117800, Aqcoe5G118500, Aqcoe5G120000, Aqcoe5G121700, Aqcoe5G121800, Aqcoe5G123300, Aqcoe5G125900, Aqcoe5G126800, Aqcoe5G127700, Aqcoe5G130600,
Aqcoe5G130900, Aqcoe5G139400, Aqcoe5G146700, Aqcoe5G155700, Aqcoe5G159900, Aqcoe5G164900, Aqcoe5G171000, Aqcoe5G182400, Aqcoe5G188100, Aqcoe5G190400, Aqcoe5G192300, Aqcoe5G194000, Aqcoe5G194600, Aqcoe5G195500, Aqcoe5G201500, Aqcoe5G202400, Aqcoe5G204400, Aqcoe5G218700, Aqcoe5G224700, Aqcoe5G230200, Aqcoe5G233600, Aqcoe5G234400, Aqcoe5G234500, Aqcoe5G236200, Aqcoe5G241200,
Aqcoe5G247900, Aqcoe5G249000, Aqcoe5G253900, Aqcoe5G259900, Aqcoe5G262200, Aqcoe5G265900, Aqcoe5G266000, Aqcoe5G268600, Aqcoe5G269800, Aqcoe5G270400, Aqcoe5G270900, Aqcoe5G279800, Aqcoe5G287500, Aqcoe5G292800, Aqcoe5G293900, Aqcoe5G294000, Aqcoe5G294700, Aqcoe5G295000, Aqcoe5G313000, Aqcoe5G318200, Aqcoe5G318700, Aqcoe5G319400, Aqcoe5G325900, Aqcoe5G329700, Aqcoe5G339100,
Aqcoe5G345600, Aqcoe5G350400, Aqcoe5G352100, Aqcoe5G353300, Aqcoe5G354100, Aqcoe5G354300, Aqcoe5G355800, Aqcoe5G358400, Aqcoe5G359900, Aqcoe5G367200, Aqcoe5G367500, Aqcoe5G372400, Aqcoe5G372500, Aqcoe5G380900, Aqcoe5G381700, Aqcoe5G388100, Aqcoe5G397300, Aqcoe5G401700, Aqcoe5G408400, Aqcoe5G416600, Aqcoe5G427200, Aqcoe5G444600, Aqcoe5G444700, Aqcoe5G448700, Aqcoe5G475700,
Aqcoe5G477300, Aqcoe5G477800, Aqcoe6G006400, Aqcoe6G008300, Aqcoe6G008400, Aqcoe6G008800, Aqcoe6G015500, Aqcoe6G016600, Aqcoe6G017500, Aqcoe6G018000, Aqcoe6G019400, Aqcoe6G019500, Aqcoe6G023200, Aqcoe6G024200, Aqcoe6G027000, Aqcoe6G037400, Aqcoe6G037600, Aqcoe6G043100, Aqcoe6G047800, Aqcoe6G048200, Aqcoe6G050200, Aqcoe6G056800, Aqcoe6G061800, Aqcoe6G063400, Aqcoe6G068200,
Aqcoe6G077300, Aqcoe6G086400, Aqcoe6G086500, Aqcoe6G086600, Aqcoe6G089000, Aqcoe6G090300, Aqcoe6G095500, Aqcoe6G095600, Aqcoe6G099100, Aqcoe6G108100, Aqcoe6G108500, Aqcoe6G111500, Aqcoe6G112000, Aqcoe6G115200, Aqcoe6G117000, Aqcoe6G122400, Aqcoe6G130400, Aqcoe6G135300, Aqcoe6G136600, Aqcoe6G136700, Aqcoe6G137000, Aqcoe6G143700, Aqcoe6G145600, Aqcoe6G153300, Aqcoe6G161000,
Aqcoe6G162800, Aqcoe6G163500, Aqcoe6G165000, Aqcoe6G173300, Aqcoe6G183400, Aqcoe6G183600, Aqcoe6G183800, Aqcoe6G186700, Aqcoe6G192400, Aqcoe6G200700, Aqcoe6G201200, Aqcoe6G208500, Aqcoe6G208700, Aqcoe6G209900, Aqcoe6G214000, Aqcoe6G214200, Aqcoe6G217400, Aqcoe6G217700, Aqcoe6G240400, Aqcoe6G240900, Aqcoe6G246000, Aqcoe6G250700, Aqcoe6G252600, Aqcoe6G257700, Aqcoe6G259700,
Aqcoe6G260300, Aqcoe6G261600, Aqcoe6G264100, Aqcoe6G265200, Aqcoe6G265700, Aqcoe6G269400, Aqcoe6G273300, Aqcoe6G279100, Aqcoe6G280200, Aqcoe6G280700, Aqcoe6G284300, Aqcoe6G286900, Aqcoe6G291500, Aqcoe6G293600, Aqcoe6G296000, Aqcoe6G296200, Aqcoe6G300600, Aqcoe6G303600, Aqcoe6G305300, Aqcoe6G307300, Aqcoe6G312700, Aqcoe6G313500, Aqcoe6G313800, Aqcoe6G316900, Aqcoe6G318700,
Aqcoe6G323900, Aqcoe6G324100, Aqcoe6G326100, Aqcoe6G326200, Aqcoe6G327500, Aqcoe6G328300, Aqcoe6G328600, Aqcoe6G328700, Aqcoe7G000300, Aqcoe7G001500, Aqcoe7G001700, Aqcoe7G006100, Aqcoe7G007100, Aqcoe7G013500, Aqcoe7G013600, Aqcoe7G014600, Aqcoe7G018000, Aqcoe7G018100, Aqcoe7G029300, Aqcoe7G032400, Aqcoe7G034300, Aqcoe7G036100, Aqcoe7G041500, Aqcoe7G043900, Aqcoe7G046600,
Aqcoe7G048300, Aqcoe7G050600, Aqcoe7G056000, Aqcoe7G058500, Aqcoe7G065100, Aqcoe7G065300, Aqcoe7G067600, Aqcoe7G073000, Aqcoe7G074100, Aqcoe7G075300, Aqcoe7G081100, Aqcoe7G087900, Aqcoe7G090300, Aqcoe7G106600, Aqcoe7G107000, Aqcoe7G107100, Aqcoe7G110600, Aqcoe7G111200, Aqcoe7G111400, Aqcoe7G111500, Aqcoe7G111600, Aqcoe7G117100, Aqcoe7G120200, Aqcoe7G124800, Aqcoe7G124900,
Aqcoe7G130200, Aqcoe7G137700, Aqcoe7G138300, Aqcoe7G138400, Aqcoe7G138800, Aqcoe7G143500, Aqcoe7G148900, Aqcoe7G151400, Aqcoe7G151500, Aqcoe7G151800, Aqcoe7G153100, Aqcoe7G154000, Aqcoe7G157900, Aqcoe7G159900, Aqcoe7G169800, Aqcoe7G173500, Aqcoe7G177300, Aqcoe7G178900, Aqcoe7G181700, Aqcoe7G184000, Aqcoe7G186600, Aqcoe7G212800, Aqcoe7G213000, Aqcoe7G214400, Aqcoe7G215100,
Aqcoe7G215800, Aqcoe7G216400, Aqcoe7G221900, Aqcoe7G223400, Aqcoe7G230000, Aqcoe7G234900, Aqcoe7G238900, Aqcoe7G239500, Aqcoe7G239800, Aqcoe7G242800, Aqcoe7G245200, Aqcoe7G246400, Aqcoe7G247100, Aqcoe7G247300, Aqcoe7G248800, Aqcoe7G254000, Aqcoe7G254100, Aqcoe7G254200, Aqcoe7G269600, Aqcoe7G270500, Aqcoe7G273100, Aqcoe7G278300, Aqcoe7G282300, Aqcoe7G286500, Aqcoe7G294900,
Aqcoe7G296300, Aqcoe7G296400, Aqcoe7G297800, Aqcoe7G298600, Aqcoe7G303200, Aqcoe7G309500, Aqcoe7G309600, Aqcoe7G313200, Aqcoe7G313500, Aqcoe7G314200, Aqcoe7G332100, Aqcoe7G334200, Aqcoe7G334300, Aqcoe7G336700, Aqcoe7G339200, Aqcoe7G340200, Aqcoe7G341600, Aqcoe7G343800, Aqcoe7G343900, Aqcoe7G349200, Aqcoe7G359500, Aqcoe7G364600, Aqcoe7G365900, Aqcoe7G367600, Aqcoe7G369500,
Aqcoe7G383500, Aqcoe7G383600, Aqcoe7G385600, Aqcoe7G388500, Aqcoe7G390800, Aqcoe7G391400, Aqcoe7G396500, Aqcoe7G396800, Aqcoe7G399800, Aqcoe7G406500, Aqcoe7G406600, Aqcoe7G409300, Aqcoe7G412500, Aqcoe7G412600, Aqcoe7G413200, Aqcoe7G414300, Aqcoe7G414600, Aqcoe7G416500, Aqcoe7G417400, Aqcoe7G418900, Aqcoe7G419000, Aqcoe7G420800, Aqcoe7G424200, Aqcoe7G426800, Aqcoe7G430500,
Aqcoe7G434500, Aqcoe7G436900, Aqcoe7G437400, Aqcoe7G437500, Aqcoe7G438000, Aqcoe7G442200, Aqcoe7G442900
